A KEGG organism pathway
Organism: Roseimicrobium sp. ORNL1 (Prokaryotes > Bacteria > Verrucomicrobiota > Roseimicrobium)
Genes are placed on KEGG's reference pathway by orthology. The organism may not use every step.

## Reactions
* L-Formylkynurenine => L-Kynurenine. L-Formylkynurenine + H2O <=> Formate + L-Kynurenine (R01959, EC 3.5.1.9). Catalysed by arylformamidase: G5S37_31135.
* 3-Hydroxyanthranilate => Cinnavalininate. 2 3-Hydroxyanthranilate + 4 Oxygen <=> Cinnavalininate + 2 Superoxide + 2 Hydrogen peroxide + 2 H+ (R02670, EC 1.11.1.21). Catalysed by catalase-peroxidase: katG (G5S37_16880).
* Indole-3-acetaldehyde => Indole-3-acetate. Indole-3-acetaldehyde + NAD+ + H2O <=> Indole-3-acetate + NADH + H+ (R02678, EC 1.2.1.3). Catalysed by aldehyde dehydrogenase (NAD+): G5S37_15645.
* (Indol-3-yl)acetamide => Indole-3-acetate. (Indol-3-yl)acetamide + H2O <=> Indole-3-acetate + Ammonia (R03096, EC 3.5.1.4). Catalysed by amidase: G5S37_16375, G5S37_22260, G5S37_15425.
* 3-Indoleacetonitrile => Indole-3-acetate. 3-Indoleacetonitrile + 2 H2O <=> Indole-3-acetate + Ammonia (R03093, EC 3.5.5.1). Catalysed by nitrilase: G5S37_06175.
* Formylanthranilate => Anthranilate. Formylanthranilate + H2O <=> Formate + Anthranilate (R00988, EC 3.5.1.9). Catalysed by arylformamidase: G5S37_31135.
* 3-Hydroxykynurenamine => 4,8-Dihydroxyquinoline. 3-Hydroxykynurenamine + Oxygen <=> 4,8-Dihydroxyquinoline + Ammonia + Hydrogen peroxide (R04907, EC 1.4.3.4). Catalysed by monoamine oxidase: G5S37_23785.
* 2-Oxoadipate => Glutaryl-CoA. 2-Oxoadipate + CoA + NAD+ <=> Glutaryl-CoA + CO2 + NADH + H+ (R01933, EC 1.2.1.-). Catalysed by dihydrolipoyl dehydrogenase: lpdA (G5S37_30105); 2-oxoglutarate dehydrogenase E2 component (dihydrolipoamide succinyltransferase): sucB (G5S37_05535).
* Crotonoyl-CoA => (S)-3-Hydroxybutanoyl-CoA. (S)-3-Hydroxybutanoyl-CoA <=> Crotonoyl-CoA + H2O (R03026, EC 4.2.1.17). Catalysed by 3-hydroxyacyl-CoA dehydrogenase / enoyl-CoA hydratase / 3-hydroxybutyryl-CoA epimerase: G5S37_08275.
* (S)-3-Hydroxybutanoyl-CoA => Acetoacetyl-CoA. (S)-3-Hydroxybutanoyl-CoA + NAD+ <=> Acetoacetyl-CoA + NADH + H+ (R01975, EC 1.1.1.35). Catalysed by 3-hydroxyacyl-CoA dehydrogenase / enoyl-CoA hydratase / 3-hydroxybutyryl-CoA epimerase: G5S37_08275.
* Acetoacetyl-CoA => Acetyl-CoA. 2 Acetyl-CoA <=> CoA + Acetoacetyl-CoA (R00238, EC 2.3.1.9). Catalysed by acetyl-CoA C-acetyltransferase: G5S37_03490.
* 5-Hydroxy-N-formylkynurenine => 5-Hydroxykynurenine. 5-Hydroxy-N-formylkynurenine + H2O <=> 5-Hydroxykynurenine + Formate (R04911, EC 3.5.1.9). Catalysed by arylformamidase: G5S37_31135.
* 5-Hydroxykynurenamine => 4,6-Dihydroxyquinoline. 5-Hydroxykynurenamine + H2O + Oxygen <=> 4,6-Dihydroxyquinoline + Ammonia + Hydrogen peroxide + H2O (R04908, EC 1.4.3.4). Catalysed by monoamine oxidase: G5S37_23785.
* Serotonin => 5-Hydroxyindoleacetaldehyde. Serotonin + H2O + Oxygen <=> 5-Hydroxyindoleacetaldehyde + Ammonia + Hydrogen peroxide (R02908, EC 1.4.3.4). Catalysed by monoamine oxidase: G5S37_23785.
* 5-Hydroxyindoleacetaldehyde => 5-Hydroxyindoleacetate. 5-Hydroxyindoleacetaldehyde + NAD+ + H2O <=> 5-Hydroxyindoleacetate + H+ + NADH (R04903, EC 1.2.1.3). Catalysed by aldehyde dehydrogenase (NAD+): G5S37_15645.
* Tryptamine => Indole-3-acetaldehyde. Tryptamine + H2O + Oxygen <=> Indole-3-acetaldehyde + Ammonia + Hydrogen peroxide (R02173, EC 1.4.3.4). Catalysed by monoamine oxidase: G5S37_23785.

Name of this pathway: Tryptophan metabolism - Roseimicrobium sp. ORNL1
KEGG pathway roo00380
Class: Metabolism > Amino acid metabolism
